Thiamine diphosphate biosynthesis in Pseudomonas nicosulfuronedens

Class: Cofactor biosynthesis. Proteins placed by automatic annotation (unreviewed entries).

Sub-pathway: thiamine phosphate from 4-amino-2-methyl-5-diphosphomethylpyrimidine and 4-methyl-5-(2-phosphoethyl)-thiazole
Step 1 of 1: thiamine phosphate synthase (EC 2.5.1.3). Genes: thiE (FAS41_02665, A0A5R9RBC8)
  4-methyl-5-(2-phosphooxyethyl)-thiazole + 4-amino-2-methyl-5-(diphosphooxymethyl)pyrimidine + H(+) = thiamine phosphate + diphosphate [RHEA:22328]
  2-[(2R,5Z)-2-carboxy-4-methylthiazol-5(2H)-ylidene]ethyl phosphate + 4-amino-2-methyl-5-(diphosphooxymethyl)pyrimidine + 2 H(+) = thiamine phosphate + CO2 + diphosphate [RHEA:47844]
  2-(2-carboxy-4-methylthiazol-5-yl)ethyl phosphate + 4-amino-2-methyl-5-(diphosphooxymethyl)pyrimidine + 2 H(+) = thiamine phosphate + CO2 + diphosphate [RHEA:47848]

Sub-pathway: thiamine diphosphate from thiamine phosphate
Step 1 of 1: thiamine-phosphate kinase (EC 2.7.4.16). Genes: thiL (FAS41_02440, A0A5R9RDZ7)
  thiamine phosphate + ATP = thiamine diphosphate + ADP [RHEA:15913]

Not placed at a step:
Member: tRNA uracil 4-sulfurtransferase (EC 2.8.1.4). Genes: thiI (FAS41_15305, A0A5R9RKQ1)
  [ThiI sulfur-carrier protein]-S-sulfanyl-L-cysteine + a uridine in tRNA + 2 reduced [2Fe-2S]-[ferredoxin] + ATP + H(+) = [ThiI sulfur-carrier protein]-L-cysteine + a 4-thiouridine in tRNA + 2 oxidized [2Fe-2S]-[ferredoxin] + AMP + diphosphate [RHEA:24176]
  [ThiS sulfur-carrier protein]-C-terminal Gly-Gly-AMP + S-sulfanyl-L-cysteinyl-[cysteine desulfurase] + AH2 = [ThiS sulfur-carrier protein]-C-terminal-Gly-aminoethanethioate + L-cysteinyl-[cysteine desulfurase] + A + AMP + 2 H(+) [RHEA:43340]
Member: phosphomethylpyrimidine synthase (EC 4.1.99.17). Genes: thiC (FAS41_16455, A0A5R9QZ23)
  5-amino-1-(5-phospho-beta-D-ribosyl)imidazole + S-adenosyl-L-methionine = 4-amino-2-methyl-5-(phosphooxymethyl)pyrimidine + CO + 5'-deoxyadenosine + formate + L-methionine + 3 H(+) [RHEA:24840]
Member: thiazole synthase (EC 2.8.1.10). Genes: thiG (FAS41_00120, A0A5R9RC44)
  [ThiS sulfur-carrier protein]-C-terminal-Gly-aminoethanethioate + 2-iminoacetate + 1-deoxy-D-xylulose 5-phosphate = [ThiS sulfur-carrier protein]-C-terminal Gly-Gly + 2-[(2R,5Z)-2-carboxy-4-methylthiazol-5(2H)-ylidene]ethyl phosphate + 2 H2O + H(+) [RHEA:26297]
Other members. Genes: FAS41_02670 (A0A5R9RBC2), thiO (FAS41_03860, A0A5R9RC05)
